One subsystem of EMBL GEMs Blautia schinkii DSM 10518, a genome-scale metabolic model of Blautia schinkii DSM 10518: 4 reactions and 3 genes.
The model file names no subsystems; reactions are grouped by the subsystem or pathway that their identifiers have in BiGG, VMH, KEGG or MetaCyc, so a group may be only a fragment of its pathway.

1. Nicotinate-mononucleotide adenylyltransferase, EC 6.3.5.1
   ATP + Deamino-NAD+ + L-Glutamine + H2O → AMP + L-Glutamate + H+ + NAD+ + Diphosphate  (cytosol)
   Genes: WP_044942191.1

2. Nicotinamide ribonucleotide phosphohydrolase, EC 3.1.3.5
   H2O + NMN → Phosphate + N Ribosylnicotinamide C11H15N2O5  (cytosol)
   Genes: WP_044945525.1 or WP_084171320.1

3. Nicotinate D-ribonucleotide synthase (ATP), EC 2.7.1.173
   ATP + Nicotinate D-ribonucleoside → ADP + H+ + Nicotinate D-ribonucleotide  (cytosol)
   Genes: WP_044945525.1

4. 5'-nucleotidase, EC 3.1.3.5
   H2O + Nicotinate D-ribonucleotide → Phosphate + Nicotinate D-ribonucleoside  (cytosol)
   Genes: WP_084171320.1

Subsystem: NAD Metabolism